A KEGG organism pathway
Organism: Carlito syrichta (Philippine tarsier) (Eukaryotes > Animals > Mammals > Primates)
Derived from the reference map by orthology, which does not show that the pathway is active here.

[Interactions and regulation (reference wiring, genes placed by orthology)]
HSPB1 indirectly inhibits NFKB1/RELA.
GNA14 group (GNA14, GNA15, 103258399 [GNAQ], 103252789 [GNA11]) indirectly activates PLCB1 group (PLCB1, PLCB4, PLCB2, PLCB3).
PLCB1 group activates PRKCA/PRKCB/PRKCG via Diacylglycerol.
IL1B activates IL1R1/IL1R2.
IL1R1/IL1R2 indirectly activates NFKB1/RELA.
The complex of CD14 + TLR2/TLR4 indirectly activates NFKB1/RELA.
ITGB2/ITGAM/103272700 [ITGB2] activates PIK3R1 group (PIK3R1, PIK3R3, PIK3CD, PIK3CA, PIK3CB).
PIK3R1 group indirectly activates Hydrogen peroxide.
103259910 [PRDX1] inhibits Hydrogen peroxide.
SERPINB10 group (SERPINB10, SERPINB9, SERPINB6, 103269696 [SERPINB]) inhibits 103268298 [CTSG].

[Genes]
PIK3CD (103251553): phosphatidylinositol 4,5-bisphosphate 3-kinase catalytic subunit delta isoform isoform X1 [K00922; EC 2.7.1.153]
PIK3CA (103266233): phosphatidylinositol 4,5-bisphosphate 3-kinase catalytic subunit alpha isoform [K00922; EC 2.7.1.153]
PIK3CB (103276054): phosphatidylinositol 4,5-bisphosphate 3-kinase catalytic subunit beta isoform isoform X2 [K00922; EC 2.7.1.153]
103268298: cathepsin G-like [K01319; EC 3.4.21.20]
ARG2 (103262447): arginase-2, mitochondrial [K01476; EC 3.5.3.1]
ARG1 (103274448): arginase-1 isoform X1 [K01476; EC 3.5.3.1]
103257846: caspase-3 [K02187; EC 3.4.22.56]
NFKB1 (103274648): nuclear factor NF-kappa-B p105 subunit isoform X1 [K02580]
PIK3R1 (103262537): phosphatidylinositol 3-kinase regulatory subunit alpha isoform X2 [K02649]
PIK3R3 (103272136): phosphatidylinositol 3-kinase regulatory subunit gamma isoform X2 [K02649]
PRKCA (103269994): protein kinase C alpha type [K02677; EC 2.7.11.13]
TNF (103270149): tumor necrosis factor [K03156]
C8A (103255085): complement component C8 alpha chain [K03997]
C8B (103255086): complement component C8 beta chain isoform X1 [K03998]
C9 (103269067): complement component C9 [K04000]
PRKACB (103253311): cAMP-dependent protein kinase catalytic subunit beta isoform X2 [K04345; EC 2.7.11.11]
PRKACA (103266092): cAMP-dependent protein kinase catalytic subunit alpha [K04345; EC 2.7.11.11]
IL1R1 (103260528): interleukin-1 receptor type 1 [K04386]
IL1R2 (103259326): interleukin-1 receptor type 2 [K04387]
CD14 (103277118): monocyte differentiation antigen CD14 [K04391]
HSPB1 (103271573): heat shock protein beta-1 [K04455]
IL1B (103259440): interleukin-1 beta [K04519]
103251768: neuroendocrine secretory protein 55 [K04632]
103255823: guanine nucleotide-binding protein G(s) subunit alpha isoform X1 [K04632]
GNAL (103261507): guanine nucleotide-binding protein G(olf) subunit alpha [K04633]
103258399: guanine nucleotide-binding protein G(q) subunit alpha [K04634]
103252789: guanine nucleotide-binding protein subunit alpha-11 [K04635]
GNA14 (103258398): guanine nucleotide-binding protein subunit alpha-14 [K04636]
GNA15 (103251719): guanine nucleotide-binding protein subunit alpha-15 [K04637]
IFNG (103269019): interferon gamma [K04687]
RELA (103252103): transcription factor p65 [K04735]
IL6 (103268608): interleukin-6 [K05405]
IL12A (103258245): interleukin-12 subunit alpha isoform X1 [K05406]
IL12B (103265030): interleukin-12 subunit beta isoform X1 [K05425]
CSF2 (103270135): granulocyte-macrophage colony-stimulating factor [K05427]
IL10 (103257993): interleukin-10 [K05443]
CXCL1 (103261912): growth-regulated alpha protein [K05505]
LAMC1 (103276983): laminin subunit gamma-1 [K05635]
LAMB1 (103254415): laminin subunit beta-1 [K05636]
LAMA1 (103253595): laminin subunit alpha-1 [K05637]
103267277: laminin, alpha 1/2 [K05637]
103252684: alpha-actinin-1 isoform X3 [K05699]
ACTN4 (103276630): alpha-actinin-4 isoform X2 [K05699]
VCL (103271489): vinculin [K05700]
FN1 (103256200): fibronectin isoform X1 [K05717]
PTK2 (103249709): focal adhesion kinase 1 isoform X1 [K05725; EC 2.7.10.2]
PLCB1 (103257479): 1-phosphatidylinositol 4,5-bisphosphate phosphodiesterase beta-1 isoform X1 [K05858; EC 3.1.4.11]
PLCB4 (103261218): 1-phosphatidylinositol 4,5-bisphosphate phosphodiesterase beta-4 isoform X1 [K05858; EC 3.1.4.11]
PLCB2 (103272341): 1-phosphatidylinositol 4,5-bisphosphate phosphodiesterase beta-2 [K05858; EC 3.1.4.11]
PLCB3 (103275147): 1-phosphatidylinositol 4,5-bisphosphate phosphodiesterase beta-3 [K05858; EC 3.1.4.11]
COL1A1 (103267665): collagen alpha-1(I) chain [K06236]
COL1A2 (103271377): collagen alpha-2(I) chain isoform X1 [K06236]
COL4A1 (103252306): collagen alpha-1(IV) chain [K06237]
103259283: collagen alpha-4(IV) chain [K06237]
103259286: collagen alpha-3(IV) chain-like [K06237]
COL4A6 (103274755): collagen alpha-6(IV) chain isoform X2 [K06237]
COL4A5 (103274763): collagen alpha-5(IV) chain [K06237]
COL4A2 (103276539): collagen alpha-2(IV) chain [K06237]
COL4A3 (103276803): collagen alpha-3(IV) chain [K06237]
LAMA5 (103259778): laminin subunit alpha-5 [K06240]
103261307: laminin, alpha 3/5 [K06240]
LAMA4 (103261363): laminin subunit alpha-4 [K06241]
LAMB2 (103270613): laminin subunit beta-2 [K06243]
LAMB3 (103262369): laminin subunit beta-3 [K06244]
LAMB4 (103254416): laminin subunit beta-4 [K06245]
LAMC2 (103276965): laminin subunit gamma-2 [K06246]
LAMC3 (103259784): laminin subunit gamma-3 [K06247]
103253222: T-cell surface glycoprotein CD1a-like [K06448]
ITGAM (103264400): integrin alpha-M [K06461]
ITGB2 (103263899): integrin beta-2 [K06464]
103272700: integrin beta-2-like [K06464]
RAB5A (103275058): ras-related protein Rab-5A isoform X1 [K07887]
RAB5B (103266415): ras-related protein Rab-5B isoform X3 [K07888]
RAB5C (103276762): ras-related protein Rab-5C isoform X2 [K07889]
RAB7A (103270690): ras-related protein Rab-7a isoform X1 [K07897; EC 3.6.5.2]
RAB7B (103256046): ras-related protein Rab-7b [K07898]
CXCL8 (103259317): interleukin-8 [K10030]
103266387: interleukin 8 [K10030]
TLR2 (103274468): toll-like receptor 2 [K10159]
TLR4 (103255573): toll-like receptor 4 isoform X1 [K10160]
NOS2 (103274370): nitric oxide synthase, inducible [K13241; EC 1.14.13.39]
103259910: peroxiredoxin-1 [K13279; EC 1.11.1.24]
TGFB1 (103254633): transforming growth factor beta-1 [K13375]
TGFB2 (103254860): transforming growth factor beta-2 isoform X1 [K13376]
TGFB3 (103260508): transforming growth factor beta-3 [K13377]
103269696: serpin B [K13963]
SERPINB10 (103269702): serpin B [K13963]
SERPINB9 (103272002): serpin B [K13963]
SERPINB6 (103272004): serpin B [K13963]
PRKCB (103251444): protein kinase C beta type isoform X1 [K19662; EC 2.7.11.13]
PRKCG (103276479): protein kinase C gamma type [K19663; EC 2.7.11.13]
COL3A1 (103264968): collagen type III alpha [K19720]

Name of this pathway: Amoebiasis - Carlito syrichta (Philippine tarsier)
KEGG pathway csyr05146
Class: Human Diseases > Infectious disease: parasitic
